Protein biosynthesis > organelle machinery > plastidial ribosome > plastidial ribosome-associated proteins > hibernation-promoting factor (PSRP1)
Carica papaya, MapMan bin assignment (PLAZA 5.0)

Identifier: 17.7.2.3.1
Parent bin: Protein biosynthesis > organelle machinery > plastidial ribosome > plastidial ribosome-associated proteins

Genes assigned to this bin (1):
- Cpa.g.sc3.153
